Purine metabolism in Dialister hominis
Subsystem of 2582419.3 (emmamglass/ProbioticsAndWomensHealth), a genome-scale metabolic model of Dialister hominis. It holds 72 reactions and 62 genes.
The model file names no subsystems; reactions are grouped by the subsystem or pathway that their identifiers have in BiGG, VMH, KEGG or MetaCyc, so a group may be only a fragment of its pathway.
Gene identifiers with a prefix, such as mic:Mic7113_1153, appear to be sequence matches in KEGG and can belong to other species.

1. Adenylate Cyclase, Nucleus, EC 4.6.1.1
   ATP => cAMP + PPi + H+  (cytosol)
   Genes: mic:Mic7113_1153 or bof:FQV39_14950 or ter:Tery_3412 or aba:Acid345_2395 or noh:G5V57_28390 or arp:NIES39_E02730 or lfs:HFV01_24045

2. Adenosine 3',5'-Phosphate 5'-Nucleotidohydrolase, Nucleus, EC 3.1.4.17, 3.1.4.53
   H2O + cAMP => AMP + H+  (cytosol)
   Genes: dho:Dia5BBH33_19300 or ccoh:SAMEA4530647_0482

3. Guanylate Cyclase, Nucleus, EC 4.6.1.1, 4.6.1.2
   GTP => cGMP + PPi + H+  (cytosol)
   Genes: mic:Mic7113_1153 or bof:FQV39_14950 or ter:Tery_3412 or aba:Acid345_2395 or noh:G5V57_28390 or arp:NIES39_E02730 or lfs:HFV01_24045

4. 3.6.4.9-RXN, EC 3.6.1.15, 3.6.1.3, 3.6.1.5
   H2O + ATP => ADP + Phosphate + H+  (cytosol)
   Genes: roo:G5S37_30000 or dho:Dia5BBH33_13730 or aaxa:NCTC10138_00241 or fpra:CG447_02045 or bfx:BC359_08535

5. GTP diphosphohydrolase (diphosphate-forming), EC 3.6.1.19, 3.6.1.8
   H2O + GTP => GMP + PPi + 2 H+  (cytosol)
   Genes: roo:G5S37_30000 or dho:Dia5BBH33_12510

6. Guanylate Kinase, EC 2.7.4.8
   ATP + H+ + GMP <=> ADP + GDP  (cytosol)
   Genes: dho:Dia5BBH33_09240

7. 5'-AMP nucleotidase, EC 3.1.3.5
   H2O + GMP <=> Phosphate + Guanosine  (cytosol)
   Genes: dho:Dia5BBH33_13750 or lyg:C1N55_10655 or lys:LBYS11_07040

8. ATP Pyrophosphatase, EC 3.6.1.8
   H2O + ATP => PPi + AMP + 2 H+  (cytosol)
   Genes: roo:G5S37_30000

9. Deoxyguanosine:orthophosphate ribosyltransferase, EC 2.4.2.1, 2.4.2.4
   Guanine + deoxyribose-1-phosphate => Deoxyguanosine + Phosphate  (cytosol)
   Genes: apv:Apar_0977

10. dGTP triphosphohydrolase, EC 3.1.5.1
   dGTP + H2O <=> Deoxyguanosine + H+ + Triphosphate  (cytosol)
   Genes: dho:Dia5BBH33_00100

11. Deoxyinosine:orthophosphate ribosyltransferase, EC 2.4.2.1, 2.4.2.4
   HYXN + deoxyribose-1-phosphate => Deoxyinosine + Phosphate  (cytosol)
   Genes: apv:Apar_0977

12. Sulfate Adenylyltransferase, EC 2.7.7.4
   APS + PPi => Sulfate + ATP  (cytosol)
   Genes: nio:NITINOP_1277 or rop:ROP_09870 or rpe:RPE_1761 or pmob:HG718_01310 or aol:S58_11700

13. Adenylylsulfate Kinase, EC 2.7.1.25
   ATP + APS <=> 3-phosphoadenylylsulfate + ADP + H+  (cytosol)
   Genes: nio:NITINOP_1277 or rop:ROP_09870 or rpe:RPE_1761 or pmob:HG718_01310 or aol:S58_11700

14. 5'-Nucleotidase, EC 3.1.3.5
   H2O + AMP => Phosphate + Adenosine  (cytosol)
   Genes: dho:Dia5BBH33_13750 or lyg:C1N55_10655 or lys:LBYS11_07040

15. Purine Nucleoside Phosphorylase, EC 2.4.2.1
   Adenosine + Phosphate <=> Adenine + Ribose 1-phosphate  (cytosol)
   Genes: apv:Apar_0977

16. Deoxyadenosine:orthophosphate ribosyltransferase, EC 2.4.2.1
   Adenine + deoxyribose-1-phosphate => Deoxyadenosine + Phosphate  (cytosol)
   Genes: apv:Apar_0977

17. ATP:deoxyadenosine 5'-phosphotransferase, EC 2.7.1.76
   ATP + Deoxyadenosine <=> ADP + H+ + dAMP  (cytosol)

18. 2'-Deoxyadenosine 5'-monophosphate phosphohydrolase, EC 3.1.3.5
   dAMP + H2O => Phosphate + Deoxyadenosine  (cytosol)
   Genes: dho:Dia5BBH33_13750 or lyg:C1N55_10655 or dho:Dia5BBH33_02050 or lys:LBYS11_07040

19. Atp:Damp Phosphotransferase, EC 2.7.4.11, 2.7.4.3
   ATP + H+ + dAMP <=> ADP + dADP  (cytosol)
   Genes: dho:Dia5BBH33_14760

20. Dadp Phosphotransferase, EC 2.7.4.6
   ATP + dADP <=> ADP + dATP  (cytosol)
   Genes: dho:Dia5BBH33_09630

21. 2'-Deoxyadenosine 5'-diphosphate:oxidized-thioredoxin, EC 1.17.4.1
   ADP + trdrd <=> H2O + dADP + trdox  (cytosol)
   Genes: roc:HF520_04790 or dho:Dia5BBH33_04050

22. 2'-Deoxyguanosine 5'-diphosphate:oxidized-thioredoxin, EC 1.17.4.1
   GDP + trdrd <=> H2O + dGDP + trdox  (cytosol)
   Genes: roc:HF520_04790 or dho:Dia5BBH33_04050

23. Dgmp Phosphotransferase, EC 2.7.4.12, 2.7.4.8
   dGMP + ATP + H+ <=> ADP + dGDP  (cytosol)
   Genes: dho:Dia5BBH33_09240

24. Dgdp Phosphotransferase, EC 2.7.4.6
   ATP + dGDP <=> ADP + dGTP  (cytosol)
   Genes: dho:Dia5BBH33_09630

25. 2'-Deoxyguanosine 5'-triphosphate diphosphohydrolase, EC 3.6.1.-, 3.6.1.19
   H2O + dGTP => PPi + 2 H+ + dGMP  (cytosol)
   Genes: dho:Dia5BBH33_12510

26. 2'-Deoxyguanosine 5'-monophosphate phosphohydrolase, EC 3.1.3.5
   H2O + dGMP => Phosphate + Deoxyguanosine  (cytosol)
   Genes: dho:Dia5BBH33_13750 or lyg:C1N55_10655 or dho:Dia5BBH33_02050 or lys:LBYS11_07040

27. Amp Phosphoribohydrolase, EC 3.2.2.4
   H2O + AMP <=> alpha-D-Ribose 5-phosphate + Adenine  (cytosol)
   Genes: mec:Q7C_2179

28. ADENPRIBOSYLTRAN-RXN, EC 2.4.2.7, 2.4.2.8
   PRPP + Adenine => PPi + AMP + H+  (cytosol)
   Genes: syf:Synpcc7942_2454 or dho:Dia5BBH33_13120 or dho:Dia5BBH33_13620

29. Inosine:Phosphate Alpha-D-Ribosyltransferase, EC 2.4.2.1, 2.4.2.15
   HYXN + Ribose 1-phosphate => Inosine + Phosphate  (cytosol)
   Genes: apv:Apar_0977

30. 5'-AMP nucleotidase, EC 3.1.3.5, 3.1.3.99
   H2O + IMP <=> Phosphate + Inosine  (cytosol)
   Genes: dho:Dia5BBH33_13750 or lyg:C1N55_10655 or lys:LBYS11_07040

31. Xanthosine:Orthophosphate Ribosyltransferase, EC 2.4.2.-, 2.4.2.1
   XAN + Ribose 1-phosphate => Xanthosine + Phosphate  (cytosol)
   Genes: apv:Apar_0977

32. Purine Nucleoside Phosphorylase, EC 2.4.2.1, 2.4.2.15
   Guanine + Ribose 1-phosphate => Guanosine + Phosphate  (cytosol)
   Genes: apv:Apar_0977

33. Gtp Diphosphokinase, EC 2.7.6.5
   ATP + GTP <=> AMP + 2 H+ + Guanosine 5'-triphosphate,3'-diphosphate  (cytosol)
   Genes: lai:LAC30SC_07970 or dho:Dia5BBH33_04340 or dho:Dia5BBH33_08050

34. Guanosine-5'-Triphosphate,3'-Diphosphate Pyrophosphatase, EC 3.6.1.11, 3.6.1.40
   Guanosine 5'-triphosphate,3'-diphosphate + H2O => Guanosine 3',5'-bis(diphosphate) + Phosphate + H+  (cytosol)
   Genes: dho:Dia5BBH33_12310 or tav:G4V39_10830 or dho:Dia5BBH33_13140 or dho:Dia5BBH33_12320

35. Guanosine-3',5'-bis(diphosphate) 3'-pyrophosphohydrolase, EC 3.1.7.2
   H2O + Guanosine 3',5'-bis(diphosphate) => PPi + GDP  (cytosol)
   Genes: dho:Dia5BBH33_08050

36. 2',3'-Cyclic GMP 3'-nucleotidohydrolase, EC 3.1.4.16
   2',3'-Cyclic GMP + H2O <=> Gp + H+  (cytosol)
   Genes: hli:HLI_15760

37. 3'-nucleotidase (GMP), EC 3.1.3.6
   H2O + Gp => Phosphate + Guanosine  (cytosol)
   Genes: hli:HLI_15760

38. 2',3'-Cyclic AMP 3'-nucleotidohydrolase, EC 3.1.4.16
   2',3'-Cyclic AMP + H2O <=> 3'-AMP + H+  (cytosol)
   Genes: hli:HLI_15760

39. 3'-Adenosine monophosphate phosphohydrolase, EC 3.1.3.6
   H2O + 3'-AMP => Phosphate + Adenosine  (cytosol)
   Genes: hli:HLI_15760

40. ATP:IDP phosphotransferase, EC 2.7.4.6
   ATP + IDP <=> ADP + ITP  (cytosol)
   Genes: dho:Dia5BBH33_09630

41. Inosine 5'-triphosphate pyrophosphohydrolase, EC 3.6.1.-, 3.6.1.19, 3.6.1.8
   ITP + H2O => IMP + PPi + 2 H+  (cytosol)
   Genes: roo:G5S37_30000 or dho:Dia5BBH33_12510

42. IMP dehydrogenase, EC 1.1.1.205
   H2O + NAD + IMP <=> XMP + NADH + H+  (cytosol)
   Genes: dho:Dia5BBH33_03330 or dho:Dia5BBH33_13800

43. Xanthosine 5'-Phosphate Phosphohydrolase, EC 3.1.3.5
   H2O + XMP => Phosphate + Xanthosine  (cytosol)
   Genes: dho:Dia5BBH33_13750 or lyg:C1N55_10655 or lys:LBYS11_07040

44. Gmp Synthetase, EC 6.3.4.1, 6.3.5.2
   ATP + NH3 + XMP => PPi + AMP + 3 H+ + GMP  (cytosol)
   Genes: dho:Dia5BBH33_13610

45. GMP synthase, EC 6.3.5.2
   H2O + ATP + L-Glutamine + XMP => PPi + AMP + L-Glutamate + 3 H+ + GMP  (cytosol)
   Genes: dho:Dia5BBH33_13610

46. ADENYLOSUCCINATE-SYNTHASE-RXN, EC 6.3.4.4
   GTP + L-Aspartate + IMP => GDP + Adenylosuccinate + Phosphate + 2 H+  (cytosol)
   Genes: dho:Dia5BBH33_21050

47. 6-N-(1,2-dicarboxyethyl)AMP AMP-lyase, EC 4.3.2.2
   Adenylosuccinate <=> AMP + Fumarate  (cytosol)
   Genes: dho:Dia5BBH33_16520

48. 6-N-(1,2-Dicarboxyethyl)Amp Amp-Lyase, EC 4.3.2.2
   SAICAR <=> Fumarate + AICAR  (cytosol)
   Genes: dho:Dia5BBH33_16520

49. 10-Formyltetrahydrofolate:5'-phosphoribosyl-5-amino-4-, EC 2.1.2.3
   AICAR + 10-Formyltetrahydrofolate <=> FAICAR + Tetrahydrofolate  (cytosol)
   Genes: dho:Dia5BBH33_04790

50. Phosphoribosylglycinamide Formyltransferase, EC 2.1.2.2
   10-Formyltetrahydrofolate + GAR <=> H+ + Tetrahydrofolate + N-Formyl-GAR  (cytosol)
   Genes: dho:Dia5BBH33_04780

51. Phosphoribosylformylglycinamidine Synthase, EC 6.3.5.3
   L-Glutamine + N-Formyl-GAR + H2O + ATP => L-Glutamate + 5'-Phosphoribosylformylglycinamidine + ADP + Phosphate + H+  (cytosol)
   Genes: dho:Dia5BBH33_04310

52. Phosphoribosylformylglycinamidine Cyclo-Ligase, EC 6.3.3.1
   ATP + 5'-Phosphoribosylformylglycinamidine <=> AIR + ADP + Phosphate + H+  (cytosol)
   Genes: dho:Dia5BBH33_04740

53. IMP 1,2-hydrolase (decyclizing), EC 2.1.2.3, 3.5.4.10
   FAICAR => H2O + IMP  (cytosol)
   Genes: dho:Dia5BBH33_04790

54. ATP:ADP phosphatransferase
   =>
   Genes: dho:Dia5BBH33_09630 Closed in the default model.

55. Gdp Phosphotransferase, EC 2.7.4.6
   ATP + GDP <=> ADP + GTP  (cytosol)
   Genes: dho:Dia5BBH33_09630

56. Atp:Didp Phosphotransferase, EC 2.7.4.6
   dIDP + ATP <=> dITP + ADP  (cytosol)
   Genes: dho:Dia5BBH33_09630

57. 2'-Deoxyinosine-5'-triphosphate pyrophosphohydrolase, EC 3.6.1.-, 3.6.1.19
   H2O + dITP => dIMP + PPi + 2 H+  (cytosol)
   Genes: dho:Dia5BBH33_12510

58. 5-carboxyamino-1-(5-phospho-D-ribosyl)imidazole carboxymutase, EC 5.4.99.18
   5'-Phosphoribosyl-4-carboxy-5-aminoimidazole => 5-phosphoribosyl-5-carboxyaminoimidazole + H+  (cytosol)
   Genes: apr:Apre_1105 or dho:Dia5BBH33_04710

59. XTP pyrophosphohydrolase, EC 3.6.1.-, 3.6.1.19, 3.6.1.66
   XTP + H2O => PPi + 2 H+ + XMP  (cytosol)
   Genes: dho:Dia5BBH33_12510

60. Glutamine Ribosylpyrophosphate 5-Phosphate Amidotransferase, EC 2.4.2.14
   H2O + L-Glutamine + PRPP => PPi + L-Glutamate + H+ + 5-Phosphoribosylamine  (cytosol)
   Genes: dho:Dia5BBH33_04730

61. Phosphoribosylglycinamide Synthetase, EC 6.3.4.13
   5-Phosphoribosylamine + ATP + Glycine => ADP + Phosphate + H+ + GAR  (cytosol)
   Genes: dho:Dia5BBH33_04800

62. Diphosphate 5-Phospho-Alpha-D-Ribosyltransferase, EC 2.4.2.22, 2.4.2.7, 2.4.2.8
   PRPP + Guanine => PPi + H+ + GMP  (cytosol)
   Genes: syf:Synpcc7942_2454 or dho:Dia5BBH33_13120 or dho:Dia5BBH33_13620

63. 1-(5'-Phosphoribosyl)-5-Amino-4-Imidazolecarboxamide:Pyrophosphate Phosphoribosyltransferase, EC 2.4.2.7
   5-Amino-4-imidazolecarboxyamide + PRPP => AICAR + PPi + H+  (cytosol)
   Genes: syf:Synpcc7942_2454 or dho:Dia5BBH33_13620

64. Hypoxanthine Phosphoribosyltransferase, EC 2.4.2.8
   PRPP + HYXN => PPi + H+ + IMP  (cytosol)
   Genes: dho:Dia5BBH33_13120

65. Xmp:Pyrophosphate Phosphoribosyltransferase, EC 2.4.2.22, 2.4.2.8
   PRPP + XAN => PPi + H+ + XMP  (cytosol)
   Genes: dho:Dia5BBH33_13120

66. Adenylokinase, EC 2.7.4.3
   ATP + AMP + H+ <=> 2 ADP  (cytosol)
   Genes: dho:Dia5BBH33_14760

67. Adp-Ribose Pyrophosphatase, EC 3.6.1.-, 3.6.1.13, 3.6.1.21
   ADPribose + H2O => AMP + 2 H+ + ribose-5-phosphate  (cytosol)
   Genes: ape:APE_2080.1 or dho:Dia5BBH33_07420

68. Phosphoribosylaminoimidazole-Succinocarboxamide Synthetase, EC 6.3.2.6
   ATP + L-Aspartate + 5'-Phosphoribosyl-4-carboxy-5-aminoimidazole => ADP + Phosphate + 2 H+ + SAICAR  (cytosol)
   Genes: dho:Dia5BBH33_04720

69. (S)(+)-Allantoin racemase, EC 5.1.99.3
   Allantoin <=> (R)-Allantoin  (cytosol)
   Genes: pyn:PNA2_0492

70. APS:ATP adenylyltransferase, EC 2.7.7.53
   ATP + APS => AppppA + Sulfate + H+  (cytosol)
   Genes: pfi:PFC_04760

71. ADP:ATP adenylyltransferase, EC 2.7.7.53
   ATP + ADP => Phosphate + H+ + AppppA  (cytosol)
   Genes: pfi:PFC_04760

72. Urate,Nadh:Oxygen Oxidoreductase (5-Hydroxyisourate Forming), EC 1.14.13.113
   Urate + NADH + O2 + H+ => 5-Hydroxyisourate + H2O + NAD  (cytosol)
   Genes: kgy:EHF36_08190